Chromatin organisation > post-translational histone modification > histone phosphorylation
Utricularia gibba, MapMan bin assignment (PLAZA 5.0)

Identifier: 12.3.5
Parent bin: Chromatin organisation > post-translational histone modification
Child terms with annotated genes: Chromatin organisation > post-translational histone modification > histone phosphorylation > protein kinase (MLK) (4); Chromatin organisation > post-translational histone modification > histone phosphorylation > protein kinase (Haspin) (1)

Chromatin organisation > post-translational histone modification > histone phosphorylation > protein kinase (MLK) (4):
unitig_0.g2571, unitig_37.g12717, unitig_46.g18452, unitig_88.g27688

Chromatin organisation > post-translational histone modification > histone phosphorylation > protein kinase (Haspin) (1):
unitig_699.g19069
